Fatty acid reduction for biolumincescence in Kutzneria viridogrisea DSM 43870

Class: Lipid metabolism. Proteins placed by automatic annotation (unreviewed entries).

Member: long-chain-fatty-acyl-CoA reductase (EC 1.2.1.50). Genes: KALB_3023 (W5W776)
  a long-chain fatty aldehyde + NADP(+) + CoA = a long-chain fatty acyl-CoA + NADPH + H(+) [RHEA:15437]
